Organism: Genlisea aurea. Proteins placed by automatic annotation (unreviewed entries).

Member: UDP-glucose 4-epimerase (EC 5.1.3.2). Genes: M569_00681 (S8EDN5)
  UDP-alpha-D-glucose = UDP-alpha-D-galactose [RHEA:22168]
Other members. Genes: M569_14182 (S8C1H7)

Pathway: galactose metabolism (carbohydrate metabolism) in Genlisea aurea.
